Protein lipoylation via exogenous pathway in Oceanispirochaeta crateris

Class: Protein modification. Proteins placed by automatic annotation (unreviewed entries).

Other members. Genes: EXM22_17680 (A0A5C1QNP4)
